# Valine, leucine and isoleucine degradation - Hahella aquimaris
KEGG pathway hahh00280
Organism: Hahella aquimaris (Prokaryotes > Bacteria > other Gammaproteobacteria > Hahella)
Projected from a reference pathway through KEGG orthologs, so not all of it need apply to this organism.
Class: Metabolism > Amino acid metabolism

[Leucine degradation, leucine => acetoacetate + acetyl-CoA (module M00036, complete in this genome)]
1. L-Leucine <=> 4-Methyl-2-oxopentanoate. L-Leucine + 2-Oxoglutarate <=> 4-Methyl-2-oxopentanoate + L-Glutamate (R01090, EC 2.6.1.42). Catalysed by branched-chain amino acid aminotransferase: O5O45_21070, ilvE (O5O45_26230).
2. 4-Methyl-2-oxopentanoate + Enzyme N6-(lipoyl)lysine => [Dihydrolipoyllysine-residue (2-methylpropanoyl)transferase] S-(3-methylbutanoyl)dihydrolipoyllysine. 4-Methyl-2-oxopentanoate + Thiamin diphosphate <=> 3-Methyl-1-hydroxybutyl-ThPP + CO2 (R07601, EC 1.2.4.4). Catalysed by 2-oxoisovalerate dehydrogenase E1 component subunit alpha: O5O45_09025; 2-oxoisovalerate dehydrogenase E1 component subunit beta: O5O45_09030; 2-oxoisovalerate dehydrogenase E1 component: O5O45_29585. Then: 3-Methyl-1-hydroxybutyl-ThPP + Enzyme N6-(lipoyl)lysine <=> [Dihydrolipoyllysine-residue (2-methylpropanoyl)transferase] S-(3-methylbutanoyl)dihydrolipoyllysine + Thiamin diphosphate (R07602, EC 1.2.4.4). Catalysed by 2-oxoisovalerate dehydrogenase E1 component subunit alpha: O5O45_09025; 2-oxoisovalerate dehydrogenase E1 component subunit beta: O5O45_09030; 2-oxoisovalerate dehydrogenase E1 component: O5O45_29585.
3. [Dihydrolipoyllysine-residue (2-methylpropanoyl)transferase] S-(3-methylbutanoyl)dihydrolipoyllysine => 3-Methylbutanoyl-CoA + Enzyme N6-(dihydrolipoyl)lysine. 3-Methylbutanoyl-CoA + Enzyme N6-(dihydrolipoyl)lysine <=> CoA + [Dihydrolipoyllysine-residue (2-methylpropanoyl)transferase] S-(3-methylbutanoyl)dihydrolipoyllysine (R04097, EC 2.3.1.168). Catalysed by 2-oxoisovalerate dehydrogenase E2 component (dihydrolipoyl transacylase): O5O45_09035.
4. Enzyme N6-(dihydrolipoyl)lysine => Enzyme N6-(lipoyl)lysine. Enzyme N6-(dihydrolipoyl)lysine + NAD+ <=> Enzyme N6-(lipoyl)lysine + NADH + H+ (R07618, EC 1.8.1.4). Catalysed by dihydrolipoyl dehydrogenase: lpdA (O5O45_04000), lpdA (O5O45_21825), O5O45_24635.
5. From the product of step 3: 3-Methylbutanoyl-CoA => 3-Methylcrotonyl-CoA. 3-Methylbutanoyl-CoA + FAD <=> 3-Methylcrotonyl-CoA + FADH2 (R04095, EC 1.3.8.4, 1.3.8.7). Catalysed by acyl-CoA dehydrogenase: O5O45_12530, O5O45_20995, O5O45_27465; isovaleryl-CoA dehydrogenase: O5O45_07865.
6. 3-Methylcrotonyl-CoA => 3-Methylglutaconyl-CoA. ATP + 3-Methylcrotonyl-CoA + HCO3- <=> ADP + Orthophosphate + 3-Methylglutaconyl-CoA (R04138, EC 6.4.1.4). Catalysed by 3-methylcrotonyl-CoA carboxylase alpha subunit: O5O45_07850; 3-methylcrotonyl-CoA carboxylase beta subunit: O5O45_07860.
7. 3-Methylglutaconyl-CoA <=> (S)-3-Hydroxy-3-methylglutaryl-CoA. (S)-3-Hydroxy-3-methylglutaryl-CoA <=> 3-Methylglutaconyl-CoA + H2O (R02085, EC 4.2.1.18). Catalysed by methylglutaconyl-CoA hydratase: O5O45_07855.
8. (S)-3-Hydroxy-3-methylglutaryl-CoA => Acetoacetate. (S)-3-Hydroxy-3-methylglutaryl-CoA <=> Acetyl-CoA + Acetoacetate (R01360, EC 4.1.3.4). Catalysed by hydroxymethylglutaryl-CoA lyase: O5O45_07845.

[Further reactions]
L-Leucine <=> 4-Methyl-2-oxopentanoate. L-Leucine + H2O + NAD+ <=> 4-Methyl-2-oxopentanoate + Ammonia + NADH + H+ (R01088, EC 1.4.1.9). Catalysed by leucine dehydrogenase: O5O45_23875.
3-Methyl-2-oxobutanoic acid + Thiamin diphosphate => 2-Methyl-1-hydroxypropyl-ThPP. 3-Methyl-2-oxobutanoic acid + Thiamin diphosphate <=> 2-Methyl-1-hydroxypropyl-ThPP + CO2 (R07599, EC 1.2.4.4). Catalysed by 2-oxoisovalerate dehydrogenase E1 component subunit alpha: O5O45_09025; 2-oxoisovalerate dehydrogenase E1 component subunit beta: O5O45_09030; 2-oxoisovalerate dehydrogenase E1 component: O5O45_29585.
2-Methyl-1-hydroxypropyl-ThPP + Enzyme N6-(lipoyl)lysine <=> [Dihydrolipoyllysine-residue (2-methylpropanoyl)transferase] S-(2-methylpropanoyl)dihydrolipoyllysine + Thiamin diphosphate (R07600, EC 1.2.4.4). Catalysed by 2-oxoisovalerate dehydrogenase E1 component subunit alpha: O5O45_09025; 2-oxoisovalerate dehydrogenase E1 component subunit beta: O5O45_09030; 2-oxoisovalerate dehydrogenase E1 component: O5O45_29585.
(S)-3-Methyl-2-oxopentanoic acid + Thiamin diphosphate => 2-Methyl-1-hydroxybutyl-ThPP. (S)-3-Methyl-2-oxopentanoic acid + Thiamin diphosphate <=> 2-Methyl-1-hydroxybutyl-ThPP + CO2 (R07603, EC 1.2.4.4). Catalysed by 2-oxoisovalerate dehydrogenase E1 component subunit alpha: O5O45_09025; 2-oxoisovalerate dehydrogenase E1 component subunit beta: O5O45_09030; 2-oxoisovalerate dehydrogenase E1 component: O5O45_29585.
Enzyme N6-(lipoyl)lysine + 2-Methyl-1-hydroxybutyl-ThPP => [Dihydrolipoyllysine-residue (2-methylpropanoyl)transferase] S-(2-methylbutanoyl)dihydrolipoyllysine + Thiamin diphosphate. 2-Methyl-1-hydroxybutyl-ThPP + Enzyme N6-(lipoyl)lysine <=> [Dihydrolipoyllysine-residue (2-methylpropanoyl)transferase] S-(2-methylbutanoyl)dihydrolipoyllysine + Thiamin diphosphate (R07604, EC 1.2.4.4). Catalysed by 2-oxoisovalerate dehydrogenase E1 component subunit alpha: O5O45_09025; 2-oxoisovalerate dehydrogenase E1 component subunit beta: O5O45_09030; 2-oxoisovalerate dehydrogenase E1 component: O5O45_29585.
[Dihydrolipoyllysine-residue (2-methylpropanoyl)transferase] S-(2-methylbutanoyl)dihydrolipoyllysine => (S)-2-Methylbutanoyl-CoA + Enzyme N6-(dihydrolipoyl)lysine. (S)-2-Methylbutanoyl-CoA + Enzyme N6-(dihydrolipoyl)lysine <=> CoA + [Dihydrolipoyllysine-residue (2-methylpropanoyl)transferase] S-(2-methylbutanoyl)dihydrolipoyllysine (R03174, EC 2.3.1.168). Catalysed by 2-oxoisovalerate dehydrogenase E2 component (dihydrolipoyl transacylase): O5O45_09035.
(S)-2-Methylbutanoyl-CoA => 2-Methylbut-2-enoyl-CoA. (S)-2-Methylbutanoyl-CoA + Acceptor <=> 2-Methylbut-2-enoyl-CoA + Reduced acceptor (R03172, EC 1.3.8.7). Catalysed by acyl-CoA dehydrogenase: O5O45_12530, O5O45_20995, O5O45_27465.
2-Methylbut-2-enoyl-CoA => (2S,3S)-3-Hydroxy-2-methylbutanoyl-CoA. (2S,3S)-3-Hydroxy-2-methylbutanoyl-CoA <=> 2-Methylbut-2-enoyl-CoA + H2O (R04204, EC 4.2.1.17). Catalysed by 3-hydroxyacyl-CoA dehydrogenase / enoyl-CoA hydratase / 3-hydroxybutyryl-CoA epimerase: O5O45_16085; 3-hydroxyacyl-CoA dehydrogenase / enoyl-CoA hydratase / 3-hydroxybutyryl-CoA epimerase / enoyl-CoA isomerase: fadB (O5O45_03940).
(2S,3S)-3-Hydroxy-2-methylbutanoyl-CoA <=> 2-Methylacetoacetyl-CoA. (2S,3S)-3-Hydroxy-2-methylbutanoyl-CoA + NAD+ <=> 2-Methylacetoacetyl-CoA + NADH + H+ (R04203, EC 1.1.1.35). Catalysed by 3-hydroxyacyl-CoA dehydrogenase / enoyl-CoA hydratase / 3-hydroxybutyryl-CoA epimerase: O5O45_16085; 3-hydroxyacyl-CoA dehydrogenase / enoyl-CoA hydratase / 3-hydroxybutyryl-CoA epimerase / enoyl-CoA isomerase: fadB.
2-Methylacetoacetyl-CoA => Propanoyl-CoA + Acetyl-CoA. Propanoyl-CoA + Acetyl-CoA <=> CoA + 2-Methylacetoacetyl-CoA (R00927, EC 2.3.1.16). Catalysed by acetyl-CoA acyltransferase: fadA (O5O45_03945).
Acetyl-CoA <=> Acetoacetyl-CoA. 2 Acetyl-CoA <=> CoA + Acetoacetyl-CoA (R00238, EC 2.3.1.16, 2.3.1.9). Catalysed by acetyl-CoA C-acetyltransferase: O5O45_01475, O5O45_16080, O5O45_19325; acetyl-CoA acyltransferase: fadA.
[Dihydrolipoyllysine-residue (2-methylpropanoyl)transferase] S-(2-methylpropanoyl)dihydrolipoyllysine => 2-Methylpropanoyl-CoA + Enzyme N6-(dihydrolipoyl)lysine. 2-Methylpropanoyl-CoA + Enzyme N6-(dihydrolipoyl)lysine <=> CoA + [Dihydrolipoyllysine-residue (2-methylpropanoyl)transferase] S-(2-methylpropanoyl)dihydrolipoyllysine (R02662, EC 2.3.1.168). Catalysed by 2-oxoisovalerate dehydrogenase E2 component (dihydrolipoyl transacylase): O5O45_09035.
2-Methylpropanoyl-CoA => 2-Methylprop-2-enoyl-CoA. 2-Methylpropanoyl-CoA + Acceptor <=> 2-Methylprop-2-enoyl-CoA + Reduced acceptor (R02661, EC 1.3.8.7). Catalysed by acyl-CoA dehydrogenase: O5O45_12530, O5O45_20995, O5O45_27465.
2-Methylprop-2-enoyl-CoA => (S)-3-Hydroxyisobutyryl-CoA. 2-Methylprop-2-enoyl-CoA + H2O <=> (S)-3-Hydroxyisobutyryl-CoA (R04224, EC 4.2.1.17). Catalysed by 3-hydroxyacyl-CoA dehydrogenase / enoyl-CoA hydratase / 3-hydroxybutyryl-CoA epimerase: O5O45_16085; 3-hydroxyacyl-CoA dehydrogenase / enoyl-CoA hydratase / 3-hydroxybutyryl-CoA epimerase / enoyl-CoA isomerase: fadB.
(S)-3-Hydroxyisobutyrate <=> (S)-Methylmalonate semialdehyde. (S)-3-Hydroxyisobutyrate + NAD+ <=> (S)-Methylmalonate semialdehyde + NADH + H+ (R05066, EC 1.1.1.31). Catalysed by 3-hydroxyisobutyrate dehydrogenase: mmsB (O5O45_22830).
3-Methylcrotonyl-CoA <=> 3-Hydroxyisovaleryl-CoA. 3-Hydroxyisovaleryl-CoA <=> 3-Methylcrotonyl-CoA + H2O (R04137, EC 4.2.1.17). Catalysed by 3-hydroxyacyl-CoA dehydrogenase / enoyl-CoA hydratase / 3-hydroxybutyryl-CoA epimerase: O5O45_16085; 3-hydroxyacyl-CoA dehydrogenase / enoyl-CoA hydratase / 3-hydroxybutyryl-CoA epimerase / enoyl-CoA isomerase: fadB.
Acetoacetate => Acetoacetyl-CoA. ATP + Acetoacetate + CoA <=> AMP + Diphosphate + Acetoacetyl-CoA (R01357, EC 6.2.1.16). Catalysed by acetoacetyl-CoA synthetase: O5O45_07840.
L-Valine <=> 3-Methyl-2-oxobutanoic acid. L-Valine + 2-Oxoglutarate <=> 3-Methyl-2-oxobutanoic acid + L-Glutamate (R01214, EC 2.6.1.42). Catalysed by branched-chain amino acid aminotransferase: O5O45_21070, ilvE.
L-Valine <=> 3-Methyl-2-oxobutanoic acid. L-Valine + H2O + NAD+ <=> 3-Methyl-2-oxobutanoic acid + Ammonia + NADH + H+ (R01434, EC 1.4.1.9). Catalysed by leucine dehydrogenase: O5O45_23875.
2-Methyl-3-oxopropanoate => Propanoyl-CoA. 2-Methyl-3-oxopropanoate + CoA + NAD+ <=> Propanoyl-CoA + CO2 + NADH + H+ (R00922, EC 1.2.1.27). Catalysed by malonate-semialdehyde dehydrogenase (acetylating) / methylmalonate-semialdehyde dehydrogenase: O5O45_20535, O5O45_22810.
L-Isoleucine <=> (S)-3-Methyl-2-oxopentanoic acid. L-Isoleucine + 2-Oxoglutarate <=> (S)-3-Methyl-2-oxopentanoic acid + L-Glutamate (R02199, EC 2.6.1.42). Catalysed by branched-chain amino acid aminotransferase: O5O45_21070, ilvE.

[Modules complete in this genome]
Leucine degradation, leucine => acetoacetate + acetyl-CoA (M00036)
